UDP-alpha-D-glucuronate biosynthesis in Burkholderia singularis

Class: Nucleotide-sugar biosynthesis. Proteins placed by automatic annotation (unreviewed entries).

Sub-pathway: UDP-alpha-D-glucuronate from UDP-alpha-D-glucose
Step 1 of 1: UDP-glucose 6-dehydrogenase (EC 1.1.1.22). Genes: WS67_18490 (A0A103DYY6), WS67_08740 (A0A103E683)
  UDP-alpha-D-glucose + 2 NAD(+) + H2O = UDP-alpha-D-glucuronate + 2 NADH + 3 H(+) [RHEA:23596]
